Organism: Novosphingobium fuchskuhlense. Proteins placed by automatic annotation (unreviewed entries).

Other members. Genes: lspA (AQZ52_03745, A0A117UWZ2)

Pathway: lipoprotein biosynthesis (signal peptide cleavage) (protein modification) in Novosphingobium fuchskuhlense.
